2-deoxy-D-ribose 1-phosphate degradation in Staphylococcus aureus subsp. aureus NCTC 8325

Class: Carbohydrate degradation. Proteins placed by automatic annotation (unreviewed entries).

Sub-pathway: D-glyceraldehyde 3-phosphate and acetaldehyde from 2-deoxy-alpha-D-ribose 1-phosphate
Step 2 of 2: deoxyribose-phosphate aldolase (EC 4.1.2.4). Genes: deoC (SAOUHSC_02379, Q2FWB9), deoC (SAOUHSC_00100, Q2G224)
  2-deoxy-D-ribose 5-phosphate = D-glyceraldehyde 3-phosphate + acetaldehyde [RHEA:12821]
